L-lysine biosynthesis via DAP pathway in Jaapia argillacea MUCL 33604

Class: Amino-acid biosynthesis. Proteins placed by automatic annotation (unreviewed entries).

Sub-pathway: (S)-tetrahydrodipicolinate from L-aspartate
Step 2 of 4: aspartate-semialdehyde dehydrogenase (EC 1.2.1.11). Genes: JAAARDRAFT_61114 (A0A067PIR1), JAAARDRAFT_117317 (A0A067QD21)
  L-aspartate 4-semialdehyde + phosphate + NADP(+) = 4-phospho-L-aspartate + NADPH + H(+) [RHEA:24284]
